serotonin and melatonin biosynthesis in Minicystis rosea
Subsystem of Minicystis-rosea (paromita98/RECONSTRUCTION-OF-GENOME-SCALE-METABOLIC-MODEL), a genome-scale metabolic model of Minicystis rosea. It holds 8 reactions and 3 genes.

- H+ + L-Tryptophan → CO2 + Tryptamine in the cytosol. L-Tryptophan decarboxy-lyase (EC 4.1.1.28, 4.1.1.105), encoded by NZ_CP016211_1_11373422_11374807 or NZ_CP016211_1_15368394_15369776.
- H+ + L-Phenylalanine → CO2 + Phenethylamine in the cytosol. L-phenylalanine carboxy-lyase (phenylethylamine-forming) (EC 4.1.1.28, 4.1.1.26, 4.1.1.27), encoded by NZ_CP016211_1_11373422_11374807 or NZ_CP016211_1_15368394_15369776.
- H+ + L-Tyrosine → CO2 + Tyramine in the cytosol. L-tyrosine carboxy-lyase (tyramine-forming) (EC 4.1.1.28, 4.1.1.25), encoded by NZ_CP016211_1_11373422_11374807 or NZ_CP016211_1_15368394_15369776.
- H+ + L-Dopa → CO2 + Dopamine in the cytosol. 3,4-Dihydroxy-L-phenylalanine carboxy-lyase (EC 4.1.1.28, 4.1.1.25), encoded by NZ_CP016211_1_11373422_11374807 or NZ_CP016211_1_15368394_15369776.
- H+ + 5-Hydroxy-L-tryptophan → CO2 + Serotonin in the cytosol. 5-Hydroxy-L-tryptophan decarboxy-lyase (EC 4.1.1.28, 4.1.1.26, 4.1.1.27), encoded by NZ_CP016211_1_11373422_11374807 or NZ_CP016211_1_15368394_15369776.
- S-Adenosyl-L-methionine + N-Acetylserotonin ⇌ H+ + S-Adenosyl-homocysteine + Melatonin in the cytosol. S-Adenosyl-L-homocysteine:N-acetylserotonin O-methyltransferase (EC 2.1.1.4), encoded by NZ_CP016211_1_9450259_9449081.
- S-Adenosyl-L-methionine + 5-Hydroxyindoleacetate ⇌ H+ + S-Adenosyl-homocysteine + 5-Methoxyindoleacetate in the cytosol. S-Adenosyl-L-methionine:N-acetylserotonin O-methyltransferase (EC 2.1.1.4), encoded by NZ_CP016211_1_9450259_9449081.
- H+ + 5-Hydroxykynurenine → CO2 + 5-Hydroxykynurenamine in the cytosol. 5-Hydroxykynurenamine decarboxy-lyase (EC 4.1.1.28, 4.1.1.26, 4.1.1.27), encoded by NZ_CP016211_1_11373422_11374807 or NZ_CP016211_1_15368394_15369776.